Autophagy - other - Haliotis asinina (tropical abalone)
KEGG pathway hasi04136
Organism: Haliotis asinina (tropical abalone) (Eukaryotes > Animals > other Protostomes > Mollusks)
Genes are placed on KEGG's reference pathway by orthology. The organism may not use every step.
Only part of this genome's gene assignments is listed here.
Class: Cellular Processes > Transport and catabolism

Autophagy is a degradative pathway for the removal of cytoplasmic materials in eukaryotic cells, and is characterized by the formation of a double-membrane structure called the autophagosome, either in a housekeeping capacity or during stress and senescence. The process of autophagy could be divided into several stages: induction, vesicle nucleation, elongation and closure, and fusion and digestion. Most essential autophagic machineries are conserved throughout eukaryotes (see map04140 for animals and map04138 for fungi). This map is for other eukaryotes including plants and protists, where autophagy related genes (ATGs) play similar roles in the life cycle. However, autophagy has been relatively less studied in lower eukaryotes.

Interactions and regulation (reference wiring, genes placed by orthology)
* Key: -> activation, -| inhibition, => induced expression, =| repressed expression, --- binding, -+- dissociation, ..> indirect effect, -/- lost interaction, ... state change.
* 137285171 [RAPTOR] --- 137267512 [MTOR]
* 137267512 [MTOR] --- 137284291 [MLST8]
* the complex of 137285171 [RAPTOR] + 137267512 [MTOR] + 137284291 [MLST8] -| the complex of 137297776 [ULK2] + 137272778 [ATG13] + 137260638 [ATG101] (phosphorylation)
* the complex of 137285171 [RAPTOR] + 137267512 [MTOR] + 137284291 [MLST8] -> 137298496 [IGBP1]
* 137298496 [IGBP1] -> 137284522 [PPP2C]
* 137284522 [PPP2C] -| the complex of 137297776 [ULK2] + 137272778 [ATG13] + 137260638 [ATG101] (dephosphorylation)
* 137297776 [ULK2] -> 137272778 [ATG13]
* 137272778 [ATG13] --- 137260638 [ATG101]
* 137277775 [PIK3C3] -> 1-Phosphatidyl-D-myo-inositol (phosphorylation)
* 137291348 [ATG10L] -> 137283611 [ATG12]
* 137287641 [ATG5] --- 137283611 [ATG12]
* 137281889 [ATG16L1] --- the complex of 137283611 [ATG12] + 137287641 [ATG5]
* the complex of 137281889 [ATG16L1] + 137283611 [ATG12] + 137287641 [ATG5] -> 137281794 [ATG3]
* 137296408 [ATG7] -> 137283611 [ATG12]

Genes
* 137277775: phosphatidylinositol 3-kinase [K00914; EC 2.7.1.137]
* 137284522: serine\/threonine-protein phosphatase 2A catalytic subunit beta isoform [K04382; EC 3.1.3.16]
* 137267512: serine/threonine-protein kinase mTOR [K07203; EC 2.7.11.1]
* 137285171: regulatory associated protein of mTOR [K07204]
* 137284291: target of rapamycin complex subunit LST8 [K08266]
* 137297776: serine/threonine-protein kinase ULK2 [K08269; EC 2.7.11.1]
* 137272778: autophagy-related protein 13 [K08331]
* 137267923: phosphoinositide-3-kinase, regulatory subunit 4 [K08333; EC 2.7.11.1]
* 137297880: beclin [K08334]
* 137283611: ubiquitin-like protein ATG12 [K08336]
* 137296408: ubiquitin-like modifier-activating enzyme ATG7 [K08337]
* 137287641: autophagy-related protein 5 [K08339]
* 137281794: ubiquitin-like-conjugating enzyme ATG3 [K08343]
* 137298496: immunoglobulin-binding protein 1-like [K17606]
* 137291348: ubiquitin-like-conjugating enzyme ATG10 [K17888]
* 137281889: autophagy-related protein 16-1 [K17890]
* 137294671: autophagy-related protein 2 [K17906]
* 137256621: autophagy-related protein 9 [K17907]
* 137285041: autophagy-related protein 18 [K17908]
* 137260638: autophagy-related protein 101 [K19730]
